Pathway: Vitamin B6 metabolism - Stereum hirsutum
KEGG pathway shs00750
Organism: Stereum hirsutum (Eukaryotes > Fungi > Basidiomycetes > Agaricomycetes)
Projected from a reference pathway through KEGG orthologs, so not all of it need apply to this organism.
Class: Metabolism > Metabolism of cofactors and vitamins

[Reactions]
- 2-Oxo-3-hydroxy-4-phosphobutanoate <=> O-Phospho-4-hydroxy-L-threonine. O-Phospho-4-hydroxy-L-threonine + 2-Oxoglutarate <=> 2-Oxo-3-hydroxy-4-phosphobutanoate + L-Glutamate (R05085, EC 2.6.1.52). Catalysed by phosphoserine aminotransferase: STEHIDRAFT_92510.
- Pyridoxine phosphate => Pyridoxal phosphate. Pyridoxine phosphate + Oxygen <=> Hydrogen peroxide + Pyridoxal phosphate (R00278, EC 1.4.3.5). Catalysed by pyridoxamine 5'-phosphate oxidase: STEHIDRAFT_63546.
- D-Ribose 5-phosphate + D-Glyceraldehyde 3-phosphate + L-Glutamine => Pyridoxal phosphate. D-Ribose 5-phosphate + D-Glyceraldehyde 3-phosphate + L-Glutamine <=> Pyridoxal phosphate + L-Glutamate + 3 H2O + Orthophosphate (R10089, EC 4.3.3.6). Catalysed by pyridoxal 5'-phosphate synthase pdxS subunit: STEHIDRAFT_93062; pyridoxal 5'-phosphate synthase pdxT subunit: STEHIDRAFT_131962.
- O-Phospho-4-hydroxy-L-threonine => 4-Hydroxy-L-threonine. O-Phospho-4-hydroxy-L-threonine + H2O <=> 4-Hydroxy-L-threonine + Orthophosphate (R05086, EC 4.2.3.1). Catalysed by threonine synthase: STEHIDRAFT_78196.
- Pyridoxine <=> Pyridoxal. Pyridoxine + NADP+ <=> Pyridoxal + NADPH + H+ (R01708, EC 1.1.1.65). Catalysed by pyridoxine 4-dehydrogenase: STEHIDRAFT_118405, STEHIDRAFT_133138, STEHIDRAFT_136566, STEHIDRAFT_148730, STEHIDRAFT_156725, STEHIDRAFT_45880, STEHIDRAFT_74714.
- Pyridoxal => Pyridoxal phosphate. ATP + Pyridoxal <=> ADP + Pyridoxal phosphate (R00174, EC 2.7.1.35). Catalysed by pyridoxine kinase: STEHIDRAFT_121683.
- Pyridoxine <=> Pyridoxal. Pyridoxine + Oxygen <=> Pyridoxal + Hydrogen peroxide (R01711, EC 1.4.3.5). Catalysed by pyridoxamine 5'-phosphate oxidase: STEHIDRAFT_63546.
- Pyridoxine => Pyridoxine phosphate. ATP + Pyridoxine <=> ADP + Pyridoxine phosphate (R01909, EC 2.7.1.35). Catalysed by pyridoxine kinase: STEHIDRAFT_121683.
- Pyridoxamine phosphate => Pyridoxal phosphate. Pyridoxamine phosphate + H2O + Oxygen <=> Pyridoxal phosphate + Ammonia + Hydrogen peroxide (R00277, EC 1.4.3.5). Catalysed by pyridoxamine 5'-phosphate oxidase: STEHIDRAFT_63546.
- Pyridoxamine <=> Pyridoxal. Pyridoxamine + H2O + Oxygen <=> Pyridoxal + Ammonia + Hydrogen peroxide (R01710, EC 1.4.3.5). Catalysed by pyridoxamine 5'-phosphate oxidase: STEHIDRAFT_63546.
- Pyridoxamine => Pyridoxamine phosphate. ATP + Pyridoxamine <=> ADP + Pyridoxamine phosphate (R02493, EC 2.7.1.35). Catalysed by pyridoxine kinase: STEHIDRAFT_121683.

[Modules complete in this genome]
- Pyridoxal phosphate biosynthesis, R5P + glyceraldehyde-3P + glutamine => pyridoxal-P (M00916)
